Organism: Cucumis sativus
Source: MapMan bin assignment (MapMan store resource 536)

Genes assigned to this bin (1):
- csav3_6g036200

MapMan bin: RNA processing > pre-RNA splicing > U2-type-intron-specific major spliceosome > U4/U6 small nuclear ribonucleoprotein particle (snRNP) > protein factor (PRPF4)
Identifier: 16.1.1.3.2
Parent bin: RNA processing > pre-RNA splicing > U2-type-intron-specific major spliceosome > U4/U6 small nuclear ribonucleoprotein particle (snRNP)
